One subsystem of AGORA2 Bacillus licheniformis 5NAP23, a genome-scale metabolic model of Bacillus licheniformis 5NAP23, version 2.01: 4 reactions and 3 genes.

reaction | equation | compartment | EC | gene rule | PMID
galactarate dehydratase | D-Galactarate => 5-Dehydro-4-deoxy-D-glucarate + H2O | cytosol | 4.2.1.42 | Bacillus_licheniformis_5NAP23__.RAST.CDS.1235 | -
5-Dehydro-4-deoxy-D-glucarate hydro-lyase (decarboxylating), irreversible | 5-Dehydro-4-deoxy-D-glucarate + H+ => 2,5-Dioxopentanoate + CO2 + H2O | cytosol | - | Bacillus_licheniformis_5NAP23__.RAST.CDS.1240 | -
glucarate dehydratase | D-glucarate(2-) => 5-Dehydro-4-deoxy-D-glucarate + H2O | cytosol | 4.2.1.40 | Bacillus_licheniformis_5NAP23__.RAST.CDS.1237 | -
D-glucarate hydro-lyase | D-glucarate(2-) => 2-Dehydro-3-deoxy-D-glucarate + H2O | cytosol | 4.2.1.40 | Bacillus_licheniformis_5NAP23__.RAST.CDS.1237 | -

Subsystem: Ascorbate and aldarate metabolism